Monobactam biosynthesis - Pseudomonas taetrolens
KEGG pathway ptae00261
Organism: Pseudomonas taetrolens (Prokaryotes > Bacteria > other Gammaproteobacteria > Pseudomonas)
The steps and any description are KEGG's general ones. This genome's genes are matched to them by orthology.
Class: Metabolism > Biosynthesis of other secondary metabolites

Monobactams are beta-lactam antibiotics containing a monocyclic beta-lactam nucleus, which is structurally different from penicillin and cephalosporin core structures with another fused ring. This diagram shows biosynthesis of nocardicin A, a naturally occurring monobactam, via the pentapeptide formed by condensation of L-4-hydroxyphenylglycine (L-pHPG), L-arginine and L-serine. Other naturally occurring monobactams are also shown but the biosynthetic pathway is not yet fully characterized. Sulfazecin and other 3-aminomonobactamic acid derivatives are derived from serine or threonine, and tabtoxinine-beta-lactam is a phytotoxin. Aztreonam, a synthetic monobactam originally isolated as SQ 26,180 from Chromobacterium violaceum, is the first clinically used monobactam.

## Reactions
L-4-Hydroxyphenylglycine + L-Arginine + L-Serine => Nocardicin G. 5 ATP + 3 L-4-Hydroxyphenylglycine + L-Arginine + L-Serine + H2O <=> 5 AMP + 5 Diphosphate + Nocardicin G + L-4-Hydroxyphenylglycyl-L-arginine (R10880). Catalysed by MbtH protein: mbtH (NCTC10697_01643).
L-Aspartate => 4-Phospho-L-aspartate. ATP + L-Aspartate <=> ADP + 4-Phospho-L-aspartate (R00480, EC 2.7.2.4). Catalysed by aspartate kinase: lysC (NCTC10697_03311).
Sulfate => Adenylyl sulfate. ATP + Sulfate <=> Diphosphate + Adenylyl sulfate (R00529, EC 2.7.7.4). Catalysed by bifunctional enzyme CysN/CysC: cysNC (NCTC10697_03618); sulfate adenylyltransferase subunit 2: cysD (NCTC10697_03619).
Pyruvate + L-Aspartate 4-semialdehyde => (2S,4S)-4-Hydroxy-2,3,4,5-tetrahydrodipicolinate. L-Aspartate 4-semialdehyde + Pyruvate <=> (2S,4S)-4-Hydroxy-2,3,4,5-tetrahydrodipicolinate + H2O (R10147, EC 4.3.3.7). Catalysed by 4-hydroxy-tetrahydrodipicolinate synthase: dapA_1 (NCTC10697_01355).
(2S,4S)-4-Hydroxy-2,3,4,5-tetrahydrodipicolinate => 2,3,4,5-Tetrahydrodipicolinate. 2,3,4,5-Tetrahydrodipicolinate + NAD+ + H2O <=> (2S,4S)-4-Hydroxy-2,3,4,5-tetrahydrodipicolinate + NADH + H+ (R04198, EC 1.17.1.8). Catalysed by 4-hydroxy-tetrahydrodipicolinate reductase: dapB (NCTC10697_03812).
(2S,4S)-4-Hydroxy-2,3,4,5-tetrahydrodipicolinate => 2,3,4,5-Tetrahydrodipicolinate. 2,3,4,5-Tetrahydrodipicolinate + NADP+ + H2O <=> (2S,4S)-4-Hydroxy-2,3,4,5-tetrahydrodipicolinate + NADPH + H+ (R04199, EC 1.17.1.8). Catalysed by 4-hydroxy-tetrahydrodipicolinate reductase: dapB.
Tabtoxinine-beta-lactam => N1-Acetyl-tabtoxinine-beta-lactam. Acetyl-CoA + Tabtoxinine-beta-lactam <=> CoA + N1-Acetyl-tabtoxinine-beta-lactam (R10893, EC 2.3.1.-). Catalysed by acetyltransferase: ttr (NCTC10697_04017).

## Other genes on the map
asd (NCTC10697_02600): aspartate-semialdehyde dehydrogenase [K00133; EC 1.2.1.11]
